One subsystem of EMBL GEMs Nitrospina gracilis 3 211, a genome-scale metabolic model of Nitrospina gracilis 3 211: 52 reactions and 3 genes.
The model file names no subsystems; reactions are grouped by the subsystem or pathway that their identifiers have in BiGG, VMH, KEGG or MetaCyc, so a group may be only a fragment of its pathway.

- L-alanine-D-glutamate-meso-2,6-diaminoheptanedioate-D-alanine [extracellular space] <-> L-alanine-D-glutamate-meso-2,6-diaminoheptanedioate-D-alanine [periplasm]. LalaDgluMdapDala (pentapeptide) transport via diffusion (extracellular to periplasm), no gene assigned.
- Acetate [extracellular space] <-> Acetate [periplasm]. Acetate transport via diffusion (extracellular to periplasm), encoded by WP_005008347.1 or WP_005011408.1.
- Adenine [extracellular space] <-> Adenine [periplasm]. Adenine transport via diffusion (extracellular to periplasm), no gene assigned.
- L-Arginine [extracellular space] <-> L-Arginine [periplasm]. L-arginine transport via diffusion (extracellular to periplasm), no gene assigned.
- L-Aspartate [extracellular space] <-> L-Aspartate [periplasm]. L-aspartate transport via diffusion (extracellular to periplasm), no gene assigned.
- Butyrate (n-C4:0) [extracellular space] <-> Butyrate (n-C4:0) [periplasm]. Butyrate transport via diffusion (extracellular to periplasm), encoded by WP_005008347.1 or WP_005011408.1.
- Calcium [extracellular space] <-> Calcium [periplasm]. Calcium (Ca+2) transport via diffusion (extracellular to periplasm) (EC 3.6.3.8), encoded by WP_005008347.1 or WP_005011408.1.
- Cadmium [extracellular space] <-> Cadmium [periplasm]. Cadmium (Cd+2) transport via diffusion (extracellular to periplasm), encoded by WP_005008347.1 or WP_005011408.1.
- Cys-Gly [extracellular space] <-> Cys-Gly [periplasm]. L-Cysteinylglycine transport via diffusion (extracellular to periplasm), no gene assigned.
- Chloride [extracellular space] <-> Chloride [periplasm]. Chloride (Cl-1) transport via diffusion (extracellular to periplasm), encoded by WP_005008347.1 or WP_005011408.1.
- CO2 [extracellular space] <-> CO2 [periplasm]. CO2 transport via diffusion (extracellular to periplasm), encoded by WP_005008347.1 or WP_005011408.1.
- Co2+ [extracellular space] <-> Co2+ [periplasm]. Cobalt (Co+2) transport via diffusion (extracellular to periplasm), encoded by WP_005008347.1 or WP_005011408.1.
- Cu2+ [extracellular space] <-> Cu2+ [periplasm]. Copper (Cu+2) transport via diffusion (extracellular to periplasm), encoded by WP_005008347.1 or WP_005011408.1.
- L-Cysteine [extracellular space] <-> L-Cysteine [periplasm]. L-cysteine transport via diffusion (extracellular to periplasm), no gene assigned.
- Ethanol [extracellular space] <-> Ethanol [periplasm]. Ethanol transport via diffusion (extracellular to periplasm), encoded by WP_005008347.1 or WP_005011408.1.
- Fe2+ [extracellular space] <-> Fe2+ [periplasm]. Iron (II) transport via diffusion (extracellular to periplasm), encoded by WP_005008347.1 or WP_005011408.1.
- Fe3+ [extracellular space] <-> Fe3+ [periplasm]. Iron (III) transport via diffusion (extracellular to periplasm), encoded by WP_005008347.1 or WP_005011408.1.
- Formate [extracellular space] <-> Formate [periplasm]. Formate transport via diffusion (extracellular to periplasm), encoded by WP_005008347.1 or WP_005011408.1.
- Sn-Glycero-3-phosphoethanolamine [extracellular space] <-> Sn-Glycero-3-phosphoethanolamine [periplasm]. Glycero-3-phosphoethanolamine transport via diffusion (extracellular to periplasm), no gene assigned.
- D-Gluconate [extracellular space] <-> D-Gluconate [periplasm]. D-gluconate transport via diffusion (extracellular to periplasm), no gene assigned.
- D-Glucose [extracellular space] <-> D-Glucose [periplasm]. Glucose transport via diffusion (extracellular to periplasm), encoded by WP_005009594.1.
- D-Glucuronate [extracellular space] <-> D-Glucuronate [periplasm]. D-glucuronat transport via diffusion (extracellular to periplasm), encoded by WP_005008347.1 or WP_005011408.1.
- L-Glutamine [extracellular space] <-> L-Glutamine [periplasm]. L-glutamine transport via diffusion (extracellular to periplasm), no gene assigned.
- Glycerol 3-phosphate [extracellular space] <-> Glycerol 3-phosphate [periplasm]. Glycerol-3-phosphate transport via diffusion (extracellular to periplasm), no gene assigned.
- Glycerol [extracellular space] <-> Glycerol [periplasm]. Glycerol transport via diffusion (extracellular to periplasm), encoded by WP_005008347.1 or WP_005009594.1 or WP_005011408.1.
- Reduced glutathione [extracellular space] <-> Reduced glutathione [periplasm]. Glutathione transport via diffusion (extracellular to periplasm), no gene assigned.
- H2O [extracellular space] <-> H2O [periplasm]. H2O transport via diffusion (extracellular to periplasm), encoded by WP_005008347.1 or WP_005011408.1 (can also be spontaneous).
- H2 [extracellular space] <-> H2 [periplasm]. Hydrogen transport via diffusion (extracellular to periplasm), encoded by WP_005008347.1 or WP_005011408.1.
- L-Histidine [extracellular space] <-> L-Histidine [periplasm]. L-histidine transport via diffusion (extracellular to periplasm), no gene assigned.
- H+ [extracellular space] <-> H+ [periplasm]. Proton transport via diffusion (extracellular to periplasm), encoded by WP_005008347.1 or WP_005011408.1.
- Hypoxanthine [extracellular space] <-> Hypoxanthine [periplasm]. Hypoxanthine transport via diffusion (extracellular to periplasm), encoded by WP_005008347.1 or WP_005011408.1.
- L-Isoleucine [extracellular space] <-> L-Isoleucine [periplasm]. L-isoleucine transport via diffusion (extracellular to periplasm), encoded by WP_005008347.1 or WP_005011408.1.
- Potassium [extracellular space] <-> Potassium [periplasm]. Potassium transport via diffusion (extracellular to periplasm), encoded by WP_005008347.1 or WP_005011408.1.
- L-Leucine [extracellular space] <-> L-Leucine [periplasm]. L-leucine transport via diffusion (extracellular to periplasm), encoded by WP_005008347.1 or WP_005011408.1.
- L-Lysine [extracellular space] <-> L-Lysine [periplasm]. L-lysine transport via diffusion (extracellular to periplasm), encoded by WP_005008347.1 or WP_005011408.1.
- Methanol [extracellular space] <-> Methanol [periplasm]. Methanol transport via diffusion (extracellular to periplasm), encoded by WP_005008347.1 or WP_005011408.1.
- Magnesium [extracellular space] <-> Magnesium [periplasm]. Magnesium (Mg+2) transport via diffusion (extracellular to periplasm), encoded by WP_005008347.1 or WP_005011408.1.
- S-Methyl-L-methionine [extracellular space] <-> S-Methyl-L-methionine [periplasm]. S-methyl-L-methionine transport via diffusion (extracellular to periplasm), no gene assigned.
- Mn2+ [extracellular space] <-> Mn2+ [periplasm]. Manganese (Mn+2) transport via diffusion (extracellular to periplasm), encoded by WP_005008347.1 or WP_005011408.1.
- Molybdate [extracellular space] <-> Molybdate [periplasm]. Molybdate transport via diffusion (extracellular to periplasm), encoded by WP_005008347.1 or WP_005011408.1.
- Sodium [extracellular space] <-> Sodium [periplasm]. Sodium transport via diffusion (extracellular to periplasm), encoded by WP_005008347.1 or WP_005011408.1.
- Ammonium [extracellular space] <-> Ammonium [periplasm]. Ammonia transport via diffusion (extracellular to periplasm), encoded by WP_005008347.1 or WP_005011408.1 (can also be spontaneous).
- Nickel [extracellular space] <-> Nickel [periplasm]. Nickel transport via diffusion (extracellular to periplasm), encoded by WP_005008347.1 or WP_005011408.1.
- Nitrite [extracellular space] <-> Nitrite [periplasm]. Nitrite transport via diffusion (extracellular to periplasm), encoded by WP_005008347.1 or WP_005011408.1.
- Nitrate [extracellular space] <-> Nitrate [periplasm]. Nitrate transport via diffusion (extracellular to periplasm), encoded by WP_005008347.1 or WP_005011408.1.
- Phosphate [extracellular space] <-> Phosphate [periplasm]. Phosphate transport via diffusion (extracellular to periplasm), encoded by WP_005008347.1 or WP_005011408.1.
- Propionate (n-C3:0) [extracellular space] <-> Propionate (n-C3:0) [periplasm]. Propionate transport via diffusion, encoded by WP_005008347.1 or WP_005011408.1.
- L-Proline [extracellular space] <-> L-Proline [periplasm]. L-proline transport via diffusion (extracellular to periplasm), no gene assigned.
- Pyruvate [extracellular space] <-> Pyruvate [periplasm]. Pyruvate transport via diffusion (extracellular to periplasm), encoded by WP_005008347.1 or WP_005011408.1.
- Sulfate [extracellular space] <-> Sulfate [periplasm]. Sulfate transport via diffusion (extracellular to periplasm), encoded by WP_005008347.1 or WP_005011408.1.
- L-Valine [extracellular space] <-> L-Valine [periplasm]. L-valine transport via diffusion (extracellular to periplasm), encoded by WP_005008347.1 or WP_005011408.1.
- Zinc [extracellular space] <-> Zinc [periplasm]. Zinc (Zn+2) transport via diffusion (extracellular to periplasm), encoded by WP_005008347.1 or WP_005011408.1.

Genes: WP_005008347.1, WP_005011408.1, WP_005009594.1

Subsystem: Transport, Outer Membrane Porin